D-alanine biosynthesis in Pseudomonas syringae pv. tomato str. DC3000

Class: Amino-acid biosynthesis. Proteins placed by automatic annotation (unreviewed entries).

Sub-pathway: D-alanine from L-alanine
Step 1 of 1: alanine racemase (EC 5.1.1.1). Genes: dadX (PSPTO_0103, Q88BB4)
  L-alanine = D-alanine [RHEA:20249]
